Fatty acid beta-oxidation in Tardibacter chloracetimidivorans

Class: Lipid metabolism. Proteins placed by automatic annotation (unreviewed entries).

Member: 3-hydroxyacyl-CoA dehydrogenase (EC 1.1.1.35). Genes: BSL82_11135 (A0A1L3ZW34)
  a (3S)-3-hydroxyacyl-CoA + NAD(+) = a 3-oxoacyl-CoA + NADH + H(+) [RHEA:22432]
